Multi-process regulation > circadian clock system > evening oscillator protein (TOC1)
Zea mays, MapMan bin assignment (MapMan store resource 537)

Identifier: 27.1.3
Parent bin: Multi-process regulation > circadian clock system

Genes assigned to this bin (7):
- LOC100281433 (uncharacterized LOC100281433)
- LOC103633683 (two-component response regulator-like PRR1)
- LOC103648678 (two-component response regulator-like PRR1)
- Zm00001d044406
- LOC100526751 (TOC1b)
- LOC103651094 (two-component response regulator-like PRR1)
- Zm00001d005366
